# RNA biosynthesis > RNA polymerase II-dependent transcription > transcription initiation > SNAP snRNA transcription factor complex > component SNAPC1

Organism: Zostera marina
Source: MapMan bin assignment (PLAZA 5.0)

Genes assigned to this bin (2):
- Zosma03g03890
- Zosma04g00140

Identifier: 15.3.3.7.1
Parent bin: RNA biosynthesis > RNA polymerase II-dependent transcription > transcription initiation > SNAP snRNA transcription factor complex
